Phenylalanine metabolism - Enterobacter chuandaensis
KEGG pathway echu00360
Organism: Enterobacter chuandaensis (Prokaryotes > Bacteria > Enterobacteria > Enterobacter)
Derived from the reference map by orthology, which does not show that the pathway is active here.
Only part of this genome's gene assignments is listed here.
Class: Metabolism > Amino acid metabolism

## Phenylacetate degradation, phenylaxetate => acetyl-CoA/succinyl-CoA (module M00878, complete in this genome)
1. Phenylacetic acid => Phenylacetyl-CoA. ATP + Phenylacetic acid + CoA <=> AMP + Diphosphate + Phenylacetyl-CoA (R02539, EC 6.2.1.30). Catalysed by phenylacetate-CoA ligase: paaK (RQP59_13550).
2. Phenylacetyl-CoA => 2-(1,2-Epoxy-1,2-dihydrophenyl)acetyl-CoA. Phenylacetyl-CoA + Oxygen + NADPH + H+ <=> 2-(1,2-Epoxy-1,2-dihydrophenyl)acetyl-CoA + H2O + NADP+ (R09838, EC 1.14.13.149). Catalysed by ring-1,2-phenylacetyl-CoA epoxidase subunit PaaA: paaA (RQP59_13600); ring-1,2-phenylacetyl-CoA epoxidase subunit PaaB: paaB (RQP59_13595); ring-1,2-phenylacetyl-CoA epoxidase subunit PaaC: paaC (RQP59_13590); ring-1,2-phenylacetyl-CoA epoxidase subunit PaaD: paaD (RQP59_13585); ring-1,2-phenylacetyl-CoA epoxidase subunit PaaE: paaE (RQP59_13580).
3. 2-(1,2-Epoxy-1,2-dihydrophenyl)acetyl-CoA <=> 2-Oxepin-2(3H)-ylideneacetyl-CoA (R09837, EC 5.3.3.18). Catalysed by 2-(1,2-epoxy-1,2-dihydrophenyl)acetyl-CoA isomerase: paaG (RQP59_13570).
4. 2-Oxepin-2(3H)-ylideneacetyl-CoA => 3-Oxo-5,6-dehydrosuberyl-CoA semialdehyde. 2-Oxepin-2(3H)-ylideneacetyl-CoA + H2O <=> 3-Oxo-5,6-dehydrosuberyl-CoA semialdehyde (R09836, EC 3.3.2.12). Catalysed by oxepin-CoA hydrolase / 3-oxo-5,6-dehydrosuberyl-CoA semialdehyde dehydrogenase: paaZ (RQP59_13605).
5. 3-Oxo-5,6-dehydrosuberyl-CoA semialdehyde => 3-Oxo-5,6-dehydrosuberyl-CoA. 3-Oxo-5,6-dehydrosuberyl-CoA semialdehyde + NADP+ + H2O <=> 3-Oxo-5,6-dehydrosuberyl-CoA + NADPH + H+ (R09820, EC 1.2.1.91). Catalysed by oxepin-CoA hydrolase / 3-oxo-5,6-dehydrosuberyl-CoA semialdehyde dehydrogenase: paaZ.
6. 3-Oxo-5,6-dehydrosuberyl-CoA => 5-Carboxy-2-pentenoyl-CoA. 3-Oxo-5,6-dehydrosuberyl-CoA + CoA <=> 5-Carboxy-2-pentenoyl-CoA + Acetyl-CoA (R09839, EC 2.3.1.223). Catalysed by 3-oxo-5,6-didehydrosuberyl-CoA/3-oxoadipyl-CoA thiolase: pcaF (RQP59_13555); 2-(1,2-epoxy-1,2-dihydrophenyl)acetyl-CoA isomerase: paaG.
7. 5-Carboxy-2-pentenoyl-CoA => (3S)-3-Hydroxyadipyl-CoA. 5-Carboxy-2-pentenoyl-CoA + H2O <=> (3S)-3-Hydroxyadipyl-CoA (R06942, EC 4.2.1.17). Catalysed by enoyl-CoA hydratase: paaF (RQP59_13575).
8. (3S)-3-Hydroxyadipyl-CoA => 3-Oxoadipyl-CoA. (3S)-3-Hydroxyadipyl-CoA + NAD+ <=> 3-Oxoadipyl-CoA + NADH + H+ (R06941, EC 1.1.1.157). Catalysed by 3-hydroxybutyryl-CoA dehydrogenase: paaH (RQP59_13565).
9. 3-Oxoadipyl-CoA => Succinyl-CoA. Succinyl-CoA + Acetyl-CoA <=> CoA + 3-Oxoadipyl-CoA (R00829, EC 2.3.1.174). Catalysed by 3-oxo-5,6-didehydrosuberyl-CoA/3-oxoadipyl-CoA thiolase: pcaF.

## Further reactions
- Phenylacetyl-CoA => Phenylacetic acid. Phenylacetyl-CoA + H2O <=> Phenylacetic acid + CoA (R09840, EC 3.1.2.-). Catalysed by acyl-CoA thioesterase: paaI (RQP59_13560).
- Phenylpyruvate <=> L-Phenylalanine. L-Phenylalanine + 2-Oxoglutarate <=> Phenylpyruvate + L-Glutamate (R00694, EC 2.6.1.1, 2.6.1.57, 2.6.1.9). Catalysed by aspartate aminotransferase: aspC (RQP59_07910); histidinol-phosphate aminotransferase: hisC (RQP59_15490); aromatic-amino-acid transaminase: tyrB (RQP59_01885).
- Phenylacetaldehyde <=> Phenylacetic acid. Phenylacetaldehyde + NAD+ + H2O <=> Phenylacetic acid + NADH + H+ (R02536, EC 1.2.1.39). Catalysed by phenylacetaldehyde dehydrogenase: RQP59_13640.
- L-Phenylalanine => N-Acetyl-L-phenylalanine. Acetyl-CoA + L-Phenylalanine <=> CoA + N-Acetyl-L-phenylalanine (R00693, EC 2.3.1.53). Catalysed by L-phenylalanine/L-methionine N-acetyltransferase: yhhY (RQP59_01450).
- L-Phenylalanine => 2-Phenylacetamide. L-Phenylalanine + Oxygen <=> 2-Phenylacetamide + CO2 (R00698, EC 1.11.1.21). Catalysed by catalase-peroxidase: katG (RQP59_23115).
- Phenethylamine <=> Phenylacetaldehyde. Phenethylamine + Oxygen + H2O <=> Phenylacetaldehyde + Ammonia + Hydrogen peroxide (R02613, EC 1.4.3.21). Catalysed by primary-amine oxidase: tynA (RQP59_13625).

## Modules complete in this genome
- Phenylacetate degradation, phenylaxetate => acetyl-CoA/succinyl-CoA (M00878)
